Selenocysteinyl-tRNA(Sec) biosynthesis in Magnaporthiopsis poae ATCC 64411

Class: Aminoacyl-tRNA biosynthesis. Proteins placed by automatic annotation (unreviewed entries).

Other members. Genes: MAPG_00711 (A0A0C4DLR6), MAPG_03938 (A0A0C4DVD4)
